Biotin biosynthesis in Marilutibacter alkalisoli

Class: Cofactor biosynthesis. Proteins placed by automatic annotation (unreviewed entries).

Sub-pathway: 7,8-diaminononanoate from 8-amino-7-oxononanoate (SAM route)
Step 1 of 1: adenosylmethionine--8-amino-7-oxononanoate transaminase (EC 2.6.1.62). Genes: bioA (FKV23_12460, A0A514BTS5)
  (8S)-8-amino-7-oxononanoate + S-adenosyl-L-methionine = S-adenosyl-4-methylsulfanyl-2-oxobutanoate + (7R,8S)-7,8-diammoniononanoate [RHEA:16861]

Sub-pathway: biotin from 7,8-diaminononanoate
Step 1 of 2: dethiobiotin synthase (EC 6.3.3.3). Genes: bioD (FKV23_02175, A0A514BNU2)
  (7R,8S)-7,8-diammoniononanoate + CO2 + ATP = (4R,5S)-dethiobiotin + ADP + phosphate + 3 H(+) [RHEA:15805]
Step 2 of 2: biotin synthase (EC 2.8.1.6). Genes: bioB (FKV23_16375, A0A514BVQ9)
  (4R,5S)-dethiobiotin + (sulfur carrier)-SH + 2 reduced [2Fe-2S]-[ferredoxin] + 2 S-adenosyl-L-methionine = (sulfur carrier)-H + biotin + 2 5'-deoxyadenosine + 2 L-methionine + 2 oxidized [2Fe-2S]-[ferredoxin] [RHEA:22060]

Not placed at a step:
Member: malonyl-[acyl-carrier protein] O-methyltransferase (EC 2.1.1.197). Genes: bioC (FKV23_16390, A0A514BVR7)
  malonyl-[ACP] + S-adenosyl-L-methionine = malonyl-[ACP] methyl ester + S-adenosyl-L-homocysteine [RHEA:17105]
Member: 8-amino-7-oxononanoate synthase (EC 2.3.1.47). Genes: bioF (FKV23_16380, A0A514BVV0)
  6-carboxyhexanoyl-[ACP] + L-alanine + H(+) = (8S)-8-amino-7-oxononanoate + holo-[ACP] + CO2 [RHEA:42288]
Member: pimeloyl-[acyl-carrier protein] methyl ester esterase (EC 3.1.1.85). Genes: bioH (FKV23_16385, A0A514BVS0)
  6-carboxyhexanoyl-[ACP] methyl ester + H2O = 6-carboxyhexanoyl-[ACP] + methanol + H(+) [RHEA:42700]
